# Pag.A15G000157.1.v3.1
Organism: Populus alba x Populus glandulosa

Ligands in cell-cell communication lists:
1. Pag.A02G000110.1.v3.1: listed by PlantPhoneDB; from orthologs
2. Pag.A02G001570.1.v3.1: listed by PlantPhoneDB; from orthologs
3. Pag.A10G000995.1.v3.1: listed by PlantPhoneDB; from orthologs
4. Pag.A13G000781.1.v3.1: listed by PlantPhoneDB; from orthologs
5. Pag.A13G000781.2.v3.1: listed by PlantPhoneDB; from orthologs
6. Pag.A19G001233.1.v3.1: listed by PlantPhoneDB; from orthologs
7. Pag.A19G001380.1.v3.1: listed by PlantPhoneDB; from orthologs
8. Pag.B13G001175.1.v3.1: listed by PlantPhoneDB; from orthologs
9. Pag.B19G001370.1.v3.1: listed by PlantPhoneDB; from orthologs
10. Pag.B19G001517.1.v3.1: listed by PlantPhoneDB; from orthologs